# Carbon fixation pathways in prokaryotes - Candidatus Pseudothioglobus singularis
KEGG pathway tsn00720
Organism: Candidatus Pseudothioglobus singularis (Prokaryotes > Bacteria > other Gammaproteobacteria > Pseudothioglobus)
The steps and any description are KEGG's general ones. This genome's genes are matched to them by orthology.
Class: Metabolism > Energy metabolism

Carbon fixation is an important pathway for autotrophs living in various environments. Plants and cyanobacteria fix CO2 as organic compounds using solar energy mainly by the reductive pentose phosphate cycle (also called Calvin cycle, Calvin-Benson cycle, or Calvin-Benson-Bassham cycle). There are, at least, five additional carbon fixation pathways known to exist in autotrophic bacteria and archaea, which differ in reducing compounds, energy source, and oxygen sensitivity of enzymes. (i) The reductive citric acid cycle (Arnon-Buchanan cycle) is found in microaerophiles and anaerobes, such as green sulfur bacteria. In one complete turn of this cycle, four molecules of CO2 are fixed by the enzymes that are sensitive to oxygen, resulting in the production of one molecule of oxaloacetate, which is itself an intermediate of the cycle. (ii) The reductive acetyl-CoA pathway (Wood-Ljungdahl pathway) is found in strictly anaerobic bacteria and archaea (Proteobacteria, Planctomycetes, Spirochaetes, and Euryarchaeota), some of which are methane-forming. A bifunctional enzyme, carbon monoxide dehydrogenase/acetyl-CoA synthase, catalyzes the reactions from CO2 to CO and from CO2 to a methyl group, and then to generate acetyl-CoA. (iii) The 3-hydroxypropionate bicycle is found in some green non-sulphur bacteria of the family Chloroflexaceae. In one complete turn of this bicycle, three molecules of bicarbonate are converted into one molecule of pyruvate. In addition, this bicycle provides the secondary benefit of useful intermediates for biosynthesis: acetyl-CoA, glyoxylate, and succinyl-CoA. (iv) The hydroxypropionate-hydroxybutyrate cycle is found in aerobic Crenarchaeota, Acidianus, Metallosphaera, and Sulfolobales. Some of the intermediates and the carboxylation reactions are the same as in the 3-hydroxypropionate bicycle. One complete turn of this cycle generates two molecules of acetyl-CoA, one of which is reutilized in the the cycle and the other is removed for cell material biosynthesis. (v) The dicarboxylate-hydroxybutyrate cycle was named after its intermediates: succinate (a kind of dicarboxylate) and hydroxybutyrate. This cycle has been found only in Ignicoccus hospitals, a strictly anaerobic hyperthermophilic archaea. Recent genome study suggests that this cycle may exist in Desulfurococcales (to which Ignicoccus belongs) and Thermoproteales (a taxon close to the origin of archaea). The first half of the cycle, from acetyl-CoA to succinate-CoA, corresponds to the reductive citric acid cycle and the latter half of the cycle, from succinate-CoA to two molecules of acetyl-CoA, corresponds to the hydroxypropionate-hydroxybutyrate cycle.

## Reductive citrate cycle (Arnon-Buchanan cycle) (module M00173, partly present)
1) Acetyl-CoA => Pyruvate. Reaction R01196 or R10866. No gene is listed for this step.
2) Pyruvate => Phosphoenolpyruvate. ATP + Pyruvate + H2O <=> AMP + Phosphoenolpyruvate + Orthophosphate (R00199, EC 2.7.9.2). Catalysed by pyruvate, water dikinase: W908_08045.
3) Phosphoenolpyruvate => Oxaloacetate. Reaction R00345. No gene is listed for this step.
4) Oxaloacetate => (S)-Malate. (S)-Malate + NAD+ <=> Oxaloacetate + NADH + H+ (R00342, EC 1.1.1.37). Catalysed by malate dehydrogenase: W908_02200.
5) (S)-Malate <=> Fumarate. (S)-Malate <=> Fumarate + H2O (R01082, EC 4.2.1.2). Catalysed by fumarate hydratase, class I: W908_02330.
6) Fumarate <=> Succinate. Quinone + Succinate <=> Hydroquinone + Fumarate (R02164, EC 1.3.5.1). Catalysed by succinate dehydrogenase flavoprotein subunit: sdhA (W908_02190); succinate dehydrogenase iron-sulfur subunit: W908_02195; succinate dehydrogenase cytochrome b subunit: W908_02185.
7) Succinate => Succinyl-CoA. ATP + Succinate + CoA <=> ADP + Orthophosphate + Succinyl-CoA (R00405, EC 6.2.1.5). Catalysed by succinyl-CoA synthetase alpha subunit: W908_01220; succinyl-CoA synthetase beta subunit: sucC (W908_01225).
8) Succinyl-CoA => 2-Oxoglutarate. Reaction R01197. No gene is listed for this step.
9) 2-Oxoglutarate => Isocitrate. Isocitrate + NADP+ <=> 2-Oxoglutarate + CO2 + NADPH + H+ (R00267, EC 1.1.1.42). Catalysed by isocitrate dehydrogenase: W908_03105.
10) Isocitrate => cis-Aconitate. Isocitrate <=> cis-Aconitate + H2O (R01900, EC 4.2.1.3). Catalysed by aconitate hydratase 2 / 2-methylisocitrate dehydratase: W908_07645.
11) cis-Aconitate => Citrate. Citrate <=> cis-Aconitate + H2O (R01325, EC 4.2.1.3). Catalysed by aconitate hydratase 2 / 2-methylisocitrate dehydratase: W908_07645.
12) Citrate => (3S)-Citryl-CoA. Reaction R01322. No gene is listed for this step.
13) (3S)-Citryl-CoA => Oxaloacetate + Acetyl-CoA. Reaction R00354. No gene is listed for this step.

## Further reactions
* Acetyl-CoA => Malonyl-CoA. ATP + Acetyl-CoA + HCO3- <=> ADP + Orthophosphate + Malonyl-CoA (R00742, EC 6.4.1.2). Catalysed by acetyl-CoA carboxylase, biotin carboxylase subunit: W908_00190; acetyl-CoA carboxylase carboxyl transferase subunit alpha: W908_00855; acetyl-CoA carboxylase carboxyl transferase subunit beta: W908_07895; acetyl-CoA carboxylase biotin carboxyl carrier protein: W908_00195.
* L-Malyl-CoA <=> Acetyl-CoA + Glyoxylate (R00473, EC 4.1.3.24). Catalysed by malyl-CoA/(S)-citramalyl-CoA lyase: W908_06430.
* Propanoyl-CoA => L-erythro-3-Methylmalyl-CoA. Propanoyl-CoA + Glyoxylate <=> L-erythro-3-Methylmalyl-CoA (R00934, EC 4.1.3.24). Catalysed by malyl-CoA/(S)-citramalyl-CoA lyase: W908_06430.
* (3S)-Citramalyl-CoA <=> Acetyl-CoA + Pyruvate (R00237, EC 4.1.3.25). Catalysed by malyl-CoA/(S)-citramalyl-CoA lyase: W908_06430.
* Acetoacetyl-CoA => Acetyl-CoA. 2 Acetyl-CoA <=> CoA + Acetoacetyl-CoA (R00238, EC 2.3.1.9). Catalysed by acetyl-CoA C-acetyltransferase: W908_03165.
* Formate + Tetrahydrofolate => 10-Formyltetrahydrofolate. Tetrahydrofolate + Formate + ATP <=> ADP + Orthophosphate + 10-Formyltetrahydrofolate (R00943, EC 6.3.4.3). Catalysed by formate--tetrahydrofolate ligase: W908_08070.
* 10-Formyltetrahydrofolate => 5,10-Methenyltetrahydrofolate. 5,10-Methenyltetrahydrofolate + H2O <=> 10-Formyltetrahydrofolate + H+ (R01655, EC 3.5.4.9). Catalysed by methylenetetrahydrofolate dehydrogenase (NADP+) / methenyltetrahydrofolate cyclohydrolase: W908_06730, W908_05640.
* 5,10-Methenyltetrahydrofolate => 5,10-Methylenetetrahydrofolate. 5,10-Methylenetetrahydrofolate + NADP+ <=> 5,10-Methenyltetrahydrofolate + NADPH (R01220, EC 1.5.1.5). Catalysed by methylenetetrahydrofolate dehydrogenase (NADP+) / methenyltetrahydrofolate cyclohydrolase: W908_06730, W908_05640.
* 5,10-Methylenetetrahydrofolate => 5-Methyltetrahydrofolate. 5-Methyltetrahydrofolate + NAD+ <=> 5,10-Methylenetetrahydrofolate + NADH + H+ (R07168, EC 1.5.1.54). Catalysed by methylenetetrahydrofolate reductase (NADH): W908_08095.
* Acetyl-CoA <=> Acetyl phosphate. Acetyl-CoA + Orthophosphate <=> CoA + Acetyl phosphate (R00230, EC 2.3.1.8). Catalysed by phosphate acetyltransferase: W908_04740.
* Acetate => Acetyl-CoA. ATP + Acetate + CoA <=> AMP + Diphosphate + Acetyl-CoA (R00235, EC 6.2.1.1). Catalysed by acetyl-CoA synthetase: W908_03010.
